Organism: Triticum turgidum
Source: MapMan bin assignment (PLAZA 5.0)

Genes assigned to this bin (4):
TRITD6Av1G133880, TRITD2Bv1G172790, TRITD2Av1G208940, TRITD6Bv1G127510

MapMan bin: Protein modification > phosphorylation > CMGC protein kinase superfamily > CDK protein kinase families > protein kinase (CDKG)
Identifier: 18.4.3.1.7
Parent bin: Protein modification > phosphorylation > CMGC protein kinase superfamily > CDK protein kinase families
